# Amino acid metabolism > biosynthesis > glutamate family > glutamate-derived amino acids > arginine

Organism: Coffea canephora
Source: MapMan bin assignment (PLAZA 5.0)

Amino acid metabolism > biosynthesis > glutamate family > glutamate-derived amino acids > arginine > carbamoyl phosphate synthetase heterodimer (2):
Cc07_g17390 Cc10_g16400

Amino acid metabolism > biosynthesis > glutamate family > glutamate-derived amino acids > arginine > ornithine carbamoyltransferase (1):
- Cc01_g07560

Amino acid metabolism > biosynthesis > glutamate family > glutamate-derived amino acids > arginine > argininosuccinate synthetase (1):
Cc00_g12840

Amino acid metabolism > biosynthesis > glutamate family > glutamate-derived amino acids > arginine > argininosuccinate lyase (1):
- Cc10_g15890

Identifier: 4.1.1.1.2
Parent bin: Amino acid metabolism > biosynthesis > glutamate family > glutamate-derived amino acids
Child terms with annotated genes: Amino acid metabolism > biosynthesis > glutamate family > glutamate-derived amino acids > arginine > carbamoyl phosphate synthetase heterodimer (2); Amino acid metabolism > biosynthesis > glutamate family > glutamate-derived amino acids > arginine > ornithine carbamoyltransferase (1); Amino acid metabolism > biosynthesis > glutamate family > glutamate-derived amino acids > arginine > argininosuccinate synthetase (1); Amino acid metabolism > biosynthesis > glutamate family > glutamate-derived amino acids > arginine > argininosuccinate lyase (1)
